XMP biosynthesis via de novo pathway in Orbus hercynius

Class: Purine metabolism. Proteins placed by automatic annotation (unreviewed entries).

Sub-pathway: XMP from IMP
Step 1 of 1: IMP dehydrogenase (EC 1.1.1.205). Genes: guaB (DES39_0237, A0A495RJR4)
  IMP + NAD(+) + H2O = XMP + NADH + H(+) [RHEA:11708]
